Nucleotides and nucleic acids in Clostridium cellulovorans 743B
Subsystem of EMBL GEMs Clostridium cellulovorans 743B, a genome-scale metabolic model of Clostridium cellulovorans 743B. It holds 4 reactions and 1 gene.
The model file names no subsystems; reactions are grouped by the subsystem or pathway that their identifiers have in BiGG, VMH, KEGG or MetaCyc, so a group may be only a fragment of its pathway.

reaction | equation | compartment | EC | gene rule | PMID
3NUCLE1: 3  nucleotidase  3  AMP | H2O + 3'-AMP → Adenosine + Phosphate | cytosol | 3.1.3.6 | WP_010074687.1 | -
3NUCLE2: 3  nucleotidase  3  UMP | H2O + 3'-UMP → Phosphate + Uridine | cytosol | 3.1.3.6 | WP_010074687.1 | -
3NUCLE3: 3  nucleotidase  3  cMP | H2O + 3'-cmp → Cytidine + Phosphate | cytosol | 3.1.3.6 | WP_010074687.1 | -
3NUCLE4: 3  nucleotidase  guanosine 3  phosphate | H2O + 3'-GMP → Guanosine + Phosphate | cytosol | 3.1.3.6 | WP_010074687.1 | -